Pathway: Carbapenem biosynthesis - Lelliottia jeotgali
KEGG pathway lef00332
Organism: Lelliottia jeotgali (Prokaryotes > Bacteria > Enterobacteria > Lelliottia)
Genes are placed on KEGG's reference pathway by orthology. The organism may not use every step.
Class: Metabolism > Biosynthesis of other secondary metabolites

Reactions
  L-Glutamate => L-Glutamyl 5-phosphate. ATP + L-Glutamate <=> ADP + L-Glutamyl 5-phosphate (R00239, EC 2.7.2.11). Catalysed by glutamate 5-kinase: LJPFL01_0857.
  L-Glutamyl 5-phosphate => L-Glutamate 5-semialdehyde. L-Glutamate 5-semialdehyde + Orthophosphate + NADP+ <=> L-Glutamyl 5-phosphate + NADPH + H+ (R03313, EC 1.2.1.41). Catalysed by glutamate-5-semialdehyde dehydrogenase: LJPFL01_0858.
